Coenzyme A biosynthesis in Ruegeria meonggei

Class: Cofactor biosynthesis. Proteins placed by automatic annotation (unreviewed entries).

Sub-pathway: CoA from (R)-pantothenate
Step 1 of 5: pantothenate kinase (EC 2.7.1.33). Genes: coaX (RUM8411_00564, A0A1X6YD87)
  (R)-pantothenate + ATP = (R)-4'-phosphopantothenate + ADP + H(+) [RHEA:16373]
Step 3 of 5: phosphopantothenoylcysteine decarboxylase (EC 4.1.1.36); phosphopantothenate--cysteine ligase (CTP) (EC 6.3.2.5). Genes: coaBC (RUM8411_02341, A0A1X6ZHE0)
  N-[(R)-4-phosphopantothenoyl]-L-cysteine + H(+) = (R)-4'-phosphopantetheine + CO2 [RHEA:16793]
  (R)-4'-phosphopantothenate + L-cysteine + CTP = N-[(R)-4-phosphopantothenoyl]-L-cysteine + CMP + diphosphate + H(+) [RHEA:19397]
Step 4 of 5: pantetheine-phosphate adenylyltransferase (EC 2.7.7.3). Genes: coaD (RUM8411_03416, A0A1X7A1N7)
  (R)-4'-phosphopantetheine + ATP + H(+) = 3'-dephospho-CoA + diphosphate [RHEA:19801]
Step 5 of 5: dephospho-CoA kinase (EC 2.7.1.24). Genes: coaE (RUM8411_01938, A0A1X6Z792)
  3'-dephospho-CoA + ATP = ADP + CoA + H(+) [RHEA:18245]
